Phospholipid metabolism in Corynebacterium qintianiae

Class: Lipid metabolism. Proteins placed by automatic annotation (unreviewed entries).

Other members. Genes: pgsA (G7Y29_06585, A0A7T0KL68)
